A KEGG organism pathway
Organism: Macrobrachium nipponense (oriental river prawn) (Eukaryotes > Animals > other Arthropods > Crustaceans)
Genes are placed on KEGG's reference pathway by orthology. The organism may not use every step.

Interactions and regulation (reference wiring, genes placed by orthology)
- Key: -> activation, -| inhibition, => induced expression, =| repressed expression, --- binding, -+- dissociation, ..> indirect effect, -/- lost interaction, ... state change.
- Ctu1 -> Ctu2
- Nfs1 -> Uba4
- Mocs2B --- Uba4

Genes
- Nfs1 (135203681): cysteine desulfurase-like [K04487; EC 2.8.1.7]
- Uba4 (135201426): adenylyltransferase and sulfurtransferase MOCS3-like isoform X1 [K11996; EC 2.7.7.80, 2.8.1.11]
- Ctu1 (135196402): cytoplasmic tRNA 2-thiolation protein 1-like [K14168; EC 2.7.7.-]
- Ctu2 (135222702): cytoplasmic tRNA 2-thiolation protein 2-like isoform X1 [K14169]
- Mocs2B (135204146): molybdopterin synthase catalytic subunit-like [K03635; EC 2.8.1.12]

This pathway is Sulfur relay system - Macrobrachium nipponense (oriental river prawn).
KEGG pathway mnz04122
Class: Genetic Information Processing > Folding, sorting and degradation

Ubiquitin and ubiquitin-like proteins (Ubls) are signalling messengers that control many cellular functions, such as cell proliferation, apoptosis, and DNA repair. It is suggested that Ub-protein modification evolved from prokaryotic sulfurtransfer systems. Molybdenum cofactor (Moco) and thiamin are sulfur-containing cofactors whose biosynthesis includes a key sulfur transfer step that uses unique sulfur carrier proteins, MoaD and ThiS. Ubiquitin, MoaD, and ThiS are all structurally related proteins whose C-termini are activated through adenylation by homologous E1-like enzymes. s2T biosynthesis may share similar chemistry with Moco and thiamin synthesis. In Saccharomyces cerevisiae, Urm1 and Uba4 function as part of a ubl protein conjugation system, though they have sequence homology to bacterial sulfur-transfer enzymes and the ability to function in sulfur transfer.
